Organism: Petunia axillaris
Source: MapMan bin assignment (PLAZA 5.0)

Subgroup 1 (310):
Peaxi162Scf00000g02711, Peaxi162Scf00000g04012, Peaxi162Scf00001g00141, Peaxi162Scf00001g00142, Peaxi162Scf00003g00459, Peaxi162Scf00004g00118, Peaxi162Scf00005g04714, Peaxi162Scf00008g00117, Peaxi162Scf00008g00611, Peaxi162Scf00008g02524, Peaxi162Scf00009g01815, Peaxi162Scf00010g00362, Peaxi162Scf00010g00374, Peaxi162Scf00012g00231, Peaxi162Scf00013g00134, Peaxi162Scf00013g00341, Peaxi162Scf00015g00147, Peaxi162Scf00016g00202, Peaxi162Scf00016g00353, Peaxi162Scf00016g01129, Peaxi162Scf00017g00238, Peaxi162Scf00017g00256, Peaxi162Scf00017g00272, Peaxi162Scf00017g00816, Peaxi162Scf00017g02226,
Peaxi162Scf00018g00311, Peaxi162Scf00019g00142, Peaxi162Scf00020g00088, Peaxi162Scf00021g00626, Peaxi162Scf00021g01017, Peaxi162Scf00023g01330, Peaxi162Scf00024g00251, Peaxi162Scf00025g00166, Peaxi162Scf00025g00171, Peaxi162Scf00025g01815, Peaxi162Scf00027g00213, Peaxi162Scf00027g00271, Peaxi162Scf00029g02618, Peaxi162Scf00036g00016, Peaxi162Scf00037g00003, Peaxi162Scf00037g00122, Peaxi162Scf00037g01221, Peaxi162Scf00038g02337, Peaxi162Scf00042g02521, Peaxi162Scf00045g00110, Peaxi162Scf00045g00139, Peaxi162Scf00050g00207, Peaxi162Scf00053g02116, Peaxi162Scf00054g00098, Peaxi162Scf00054g01110,
Peaxi162Scf00054g02212, Peaxi162Scf00058g02710, Peaxi162Scf00061g00093, Peaxi162Scf00062g00922, Peaxi162Scf00062g01914, Peaxi162Scf00064g00139, Peaxi162Scf00064g00331, Peaxi162Scf00065g00131, Peaxi162Scf00069g01319, Peaxi162Scf00069g02139, Peaxi162Scf00070g00319, Peaxi162Scf00071g00074, Peaxi162Scf00071g00544, Peaxi162Scf00071g10138, Peaxi162Scf00072g00054, Peaxi162Scf00074g00201, Peaxi162Scf00074g00527, Peaxi162Scf00074g02040, Peaxi162Scf00075g01419, Peaxi162Scf00078g01140, Peaxi162Scf00084g01017, Peaxi162Scf00088g00063, Peaxi162Scf00089g00119, Peaxi162Scf00089g00717, Peaxi162Scf00095g00415,
Peaxi162Scf00097g00062, Peaxi162Scf00098g00072, Peaxi162Scf00100g00714, Peaxi162Scf00100g00715, Peaxi162Scf00102g00169, Peaxi162Scf00102g00519, Peaxi162Scf00104g01920, Peaxi162Scf00105g01433, Peaxi162Scf00111g00826, Peaxi162Scf00112g00072, Peaxi162Scf00117g00114, Peaxi162Scf00119g01526, Peaxi162Scf00122g00032, Peaxi162Scf00126g01514, Peaxi162Scf00128g00722, Peaxi162Scf00128g00726, Peaxi162Scf00128g01043, Peaxi162Scf00129g00084, Peaxi162Scf00129g00092, Peaxi162Scf00129g00435, Peaxi162Scf00132g00026, Peaxi162Scf00134g00061, Peaxi162Scf00135g00123, Peaxi162Scf00138g00610, Peaxi162Scf00139g00031,
Peaxi162Scf00139g00051, Peaxi162Scf00139g00125, Peaxi162Scf00145g00144, Peaxi162Scf00149g01111, Peaxi162Scf00152g00012, Peaxi162Scf00153g01027, Peaxi162Scf00153g01319, Peaxi162Scf00160g00117, Peaxi162Scf00160g01124, Peaxi162Scf00161g01639, Peaxi162Scf00164g01524, Peaxi162Scf00165g01517, Peaxi162Scf00166g00072, Peaxi162Scf00168g00920, Peaxi162Scf00171g00243, Peaxi162Scf00177g00417, Peaxi162Scf00177g01120, Peaxi162Scf00179g00543, Peaxi162Scf00182g00009, Peaxi162Scf00182g00112, Peaxi162Scf00183g00021, Peaxi162Scf00184g00126, Peaxi162Scf00185g00042, Peaxi162Scf00186g00122, Peaxi162Scf00188g00924,
Peaxi162Scf00189g00917, Peaxi162Scf00196g01023, Peaxi162Scf00205g00619, Peaxi162Scf00206g00078, Peaxi162Scf00206g00079, Peaxi162Scf00206g00106, Peaxi162Scf00207g00067, Peaxi162Scf00207g01514, Peaxi162Scf00207g01547, Peaxi162Scf00218g01216, Peaxi162Scf00222g00058, Peaxi162Scf00222g00823, Peaxi162Scf00224g00717, Peaxi162Scf00232g00026, Peaxi162Scf00236g00023, Peaxi162Scf00236g00042, Peaxi162Scf00237g00125, Peaxi162Scf00237g01219, Peaxi162Scf00244g00067, Peaxi162Scf00249g01220, Peaxi162Scf00251g00053, Peaxi162Scf00253g00517, Peaxi162Scf00253g01410, Peaxi162Scf00256g00712, Peaxi162Scf00263g00104,
Peaxi162Scf00270g00822, Peaxi162Scf00273g00041, Peaxi162Scf00273g00091, Peaxi162Scf00273g00320, Peaxi162Scf00273g00512, Peaxi162Scf00274g00446, Peaxi162Scf00274g00627, Peaxi162Scf00275g00003, Peaxi162Scf00285g00718, Peaxi162Scf00288g00818, Peaxi162Scf00296g00116, Peaxi162Scf00297g00082, Peaxi162Scf00299g00919, Peaxi162Scf00304g00053, Peaxi162Scf00309g00334, Peaxi162Scf00311g00116, Peaxi162Scf00314g00013, Peaxi162Scf00314g00087, Peaxi162Scf00321g00514, Peaxi162Scf00328g00120, Peaxi162Scf00334g00028, Peaxi162Scf00337g00062, Peaxi162Scf00337g00817, Peaxi162Scf00337g00916, Peaxi162Scf00338g00001,
Peaxi162Scf00340g00025, Peaxi162Scf00345g00098, Peaxi162Scf00345g00101, Peaxi162Scf00346g00111, Peaxi162Scf00349g00043, Peaxi162Scf00351g00613, Peaxi162Scf00362g00716, Peaxi162Scf00362g00725, Peaxi162Scf00362g00925, Peaxi162Scf00366g00041, Peaxi162Scf00368g00015, Peaxi162Scf00375g00416, Peaxi162Scf00376g00822, Peaxi162Scf00389g00082, Peaxi162Scf00406g00008, Peaxi162Scf00419g00111, Peaxi162Scf00420g00133, Peaxi162Scf00421g00124, Peaxi162Scf00423g00729, Peaxi162Scf00428g00418, Peaxi162Scf00429g00126, Peaxi162Scf00431g00076, Peaxi162Scf00439g00037, Peaxi162Scf00440g00015, Peaxi162Scf00441g00057,
Peaxi162Scf00449g00818, Peaxi162Scf00450g00025, Peaxi162Scf00450g00026, Peaxi162Scf00450g00116, Peaxi162Scf00450g00123, Peaxi162Scf00451g00713, Peaxi162Scf00451g00931, Peaxi162Scf00457g00052, Peaxi162Scf00459g00839, Peaxi162Scf00468g00023, Peaxi162Scf00480g00032, Peaxi162Scf00485g01323, Peaxi162Scf00488g00924, Peaxi162Scf00496g00014, Peaxi162Scf00496g00814, Peaxi162Scf00500g00219, Peaxi162Scf00503g00314, Peaxi162Scf00519g00034, Peaxi162Scf00525g00818, Peaxi162Scf00535g00003, Peaxi162Scf00535g00320, Peaxi162Scf00539g00023, Peaxi162Scf00546g00421, Peaxi162Scf00564g00518, Peaxi162Scf00569g00032,
Peaxi162Scf00569g00315, Peaxi162Scf00582g00085, Peaxi162Scf00585g00061, Peaxi162Scf00592g00013, Peaxi162Scf00611g00326, Peaxi162Scf00618g00330, Peaxi162Scf00623g00313, Peaxi162Scf00658g00213, Peaxi162Scf00665g00111, Peaxi162Scf00679g00318, Peaxi162Scf00679g00323, Peaxi162Scf00680g00115, Peaxi162Scf00681g00022, Peaxi162Scf00683g00346, Peaxi162Scf00689g00417, Peaxi162Scf00690g00031, Peaxi162Scf00691g00017, Peaxi162Scf00695g00516, Peaxi162Scf00700g00630, Peaxi162Scf00709g00320, Peaxi162Scf00716g00110, Peaxi162Scf00718g00012, Peaxi162Scf00732g00009, Peaxi162Scf00732g00425, Peaxi162Scf00736g00046,
Peaxi162Scf00739g00034, Peaxi162Scf00740g00017, Peaxi162Scf00740g00335, Peaxi162Scf00751g00005, Peaxi162Scf00760g00129, Peaxi162Scf00767g00016, Peaxi162Scf00783g00337, Peaxi162Scf00786g00013, Peaxi162Scf00786g00329, Peaxi162Scf00803g00315, Peaxi162Scf00818g00319, Peaxi162Scf00832g00326, Peaxi162Scf00832g10019, Peaxi162Scf00856g00327, Peaxi162Scf00878g00012, Peaxi162Scf00891g00221, Peaxi162Scf00910g00211, Peaxi162Scf00911g00316, Peaxi162Scf00915g00121, Peaxi162Scf00915g00247, Peaxi162Scf00937g00331, Peaxi162Scf00941g00006, Peaxi162Scf00947g00211, Peaxi162Scf00959g00414, Peaxi162Scf00968g00210,
Peaxi162Scf00969g00001, Peaxi162Scf00990g00013, Peaxi162Scf01027g00023, Peaxi162Scf01055g00214, Peaxi162Scf01064g00237, Peaxi162Scf01067g00023, Peaxi162Scf01074g00126, Peaxi162Scf01097g00415, Peaxi162Scf01110g00023, Peaxi162Scf01112g00136, Peaxi162Scf01125g00023, Peaxi162Scf01125g00111, Peaxi162Scf01127g00032, Peaxi162Scf01132g00351, Peaxi162Scf01133g00024, Peaxi162Scf01184g00001, Peaxi162Scf01234g00005, Peaxi162Scf01256g00225, Peaxi162Scf01265g00121, Peaxi162Scf01265g00122, Peaxi162Scf01265g00123, Peaxi162Scf01279g00015, Peaxi162Scf01280g00017, Peaxi162Scf01294g00329, Peaxi162Scf01337g00023,
Peaxi162Scf01340g00024, Peaxi162Scf01343g10012, Peaxi162Scf01415g00030, Peaxi162Scf01473g00127, Peaxi162Scf01569g00002, Peaxi162Scf01636g00023, Peaxi162Scf01662g00008, Peaxi162Scf02754g00013, Peaxi162Scf02754g00118, Peaxi162Scf52371g00001

SUMO (23):
Peaxi162Scf00016g00424, Peaxi162Scf00020g01526, Peaxi162Scf00047g00421, Peaxi162Scf00047g00433, Peaxi162Scf00066g01221, Peaxi162Scf00069g01837, Peaxi162Scf00089g00124, Peaxi162Scf00100g01521, Peaxi162Scf00102g01644, Peaxi162Scf00173g00514, Peaxi162Scf00235g00518, Peaxi162Scf00253g00076, Peaxi162Scf00253g00085, Peaxi162Scf00253g00823, Peaxi162Scf00351g00327, Peaxi162Scf00365g00410, Peaxi162Scf00403g00031, Peaxi162Scf00428g01025, Peaxi162Scf00520g00114, Peaxi162Scf00549g00223, Peaxi162Scf00594g00311, Peaxi162Scf00763g00222, Peaxi162Scf00921g00247

RUB/NEDD8 (11):
Peaxi162Scf00006g01617, Peaxi162Scf00038g02032, Peaxi162Scf00057g00072, Peaxi162Scf00064g00328, Peaxi162Scf00131g00141, Peaxi162Scf00134g02031, Peaxi162Scf00389g00814, Peaxi162Scf00452g00229, Peaxi162Scf00928g00025, Peaxi162Scf01327g00022, Peaxi162Scf02108g00011

HUB (1):
Peaxi162Scf00694g00018

MUB (16):
Peaxi162Scf00006g00811, Peaxi162Scf00074g01320, Peaxi162Scf00099g01817, Peaxi162Scf00102g01733, Peaxi162Scf00117g01317, Peaxi162Scf00131g00138, Peaxi162Scf00166g00636, Peaxi162Scf00168g00518, Peaxi162Scf00232g00517, Peaxi162Scf00328g00521, Peaxi162Scf00390g00218, Peaxi162Scf00420g00654, Peaxi162Scf00635g00079, Peaxi162Scf00904g00454, Peaxi162Scf01012g00125, Peaxi162Scf01553g00114

UFM (5):
Peaxi162Scf00089g00624, Peaxi162Scf00408g00839, Peaxi162Scf00411g00711, Peaxi162Scf00626g00718, Peaxi162Scf00876g00433

URM (1):
Peaxi162Scf00021g00237

Cullin-based ubiquitylation complexes (210):
Peaxi162Scf00267g00510, Peaxi162Scf00442g00014, Peaxi162Scf00231g00013, Peaxi162Scf00039g00131, Peaxi162Scf00469g00073, Peaxi162Scf00597g00511, Peaxi162Scf00164g01413, Peaxi162Scf00003g03511, Peaxi162Scf00528g00416, Peaxi162Scf00268g00143, Peaxi162Scf00166g00058, Peaxi162Scf00075g00124, Peaxi162Scf01160g00150, Peaxi162Scf00629g00311, Peaxi162Scf00047g02430, Peaxi162Scf00928g00025, Peaxi162Scf00232g00091, Peaxi162Scf00744g00225, Peaxi162Scf00145g01530, Peaxi162Scf00231g00251, Peaxi162Scf01732g00026, Peaxi162Scf00074g01417, Peaxi162Scf00421g00008, Peaxi162Scf00362g00541, Peaxi162Scf00336g00062,
Peaxi162Scf00451g00005, Peaxi162Scf00045g02121, Peaxi162Scf00914g00315, Peaxi162Scf00038g02032, Peaxi162Scf00698g00004, Peaxi162Scf00037g01523, Peaxi162Scf00317g00022, Peaxi162Scf00231g00028, Peaxi162Scf00423g00716, Peaxi162Scf00166g00652, Peaxi162Scf00469g00823, Peaxi162Scf00041g00091, Peaxi162Scf00296g01317, Peaxi162Scf00063g00311, Peaxi162Scf00047g01611, Peaxi162Scf00444g00422, Peaxi162Scf00207g01622, Peaxi162Scf00011g00352, Peaxi162Scf00025g00321, Peaxi162Scf00253g00045, Peaxi162Scf00526g00073, Peaxi162Scf48727g00001, Peaxi162Scf00359g00116, Peaxi162Scf00042g02411, Peaxi162Scf00001g04112,
Peaxi162Scf00038g00024, Peaxi162Scf00095g00526, Peaxi162Scf00176g00133, Peaxi162Scf00527g00714, Peaxi162Scf00549g00043, Peaxi162Scf00451g00012, Peaxi162Scf00231g00116, Peaxi162Scf00362g00434, Peaxi162Scf00188g00423, Peaxi162Scf00698g00119, Peaxi162Scf00180g00029, Peaxi162Scf00386g00004, Peaxi162Scf01039g00023, Peaxi162Scf00246g00071, Peaxi162Scf00627g00311, Peaxi162Scf00698g00009, Peaxi162Scf00627g00051, Peaxi162Scf00213g01216, Peaxi162Scf00231g00121, Peaxi162Scf00163g00052, Peaxi162Scf00783g00313, Peaxi162Scf00232g00035, Peaxi162Scf00404g00218, Peaxi162Scf00295g01133, Peaxi162Scf00597g00417,
Peaxi162Scf00089g01020, Peaxi162Scf00003g04918, Peaxi162Scf00362g00430, Peaxi162Scf00246g00812, Peaxi162Scf00001g00418, Peaxi162Scf00003g02634, Peaxi162Scf00152g00641, Peaxi162Scf00760g00023, Peaxi162Scf00193g00717, Peaxi162Scf00104g00013, Peaxi162Scf00020g00236, Peaxi162Scf00066g01516, Peaxi162Scf00052g00084, Peaxi162Scf00499g00067, Peaxi162Scf00020g00221, Peaxi162Scf00067g02119, Peaxi162Scf00264g00004, Peaxi162Scf00763g00043, Peaxi162Scf00700g00332, Peaxi162Scf00145g00187, Peaxi162Scf00158g10012, Peaxi162Scf00255g01121, Peaxi162Scf00048g00194, Peaxi162Scf01475g00004, Peaxi162Scf00376g00064,
Peaxi162Scf00565g00310, Peaxi162Scf00050g02418, Peaxi162Scf00145g01719, Peaxi162Scf00485g00132, Peaxi162Scf00613g00031, Peaxi162Scf00016g02737, Peaxi162Scf00047g00844, Peaxi162Scf00281g00711, Peaxi162Scf00067g01924, Peaxi162Scf00627g00042, Peaxi162Scf00597g00053, Peaxi162Scf00573g00053, Peaxi162Scf00978g00217, Peaxi162Scf00047g00635, Peaxi162Scf00790g00013, Peaxi162Scf00048g00184, Peaxi162Scf00076g00331, Peaxi162Scf00449g00214, Peaxi162Scf00099g01818, Peaxi162Scf00483g00315, Peaxi162Scf00048g00175, Peaxi162Scf01604g00123, Peaxi162Scf00469g00087, Peaxi162Scf00083g00012, Peaxi162Scf00146g00718,
Peaxi162Scf00118g02018, Peaxi162Scf00003g00057, Peaxi162Scf00137g00151, Peaxi162Scf00176g00132, Peaxi162Scf01111g00113, Peaxi162Scf00069g00151, Peaxi162Scf00647g00527, Peaxi162Scf01394g00001, Peaxi162Scf01012g00242, Peaxi162Scf00818g00218, Peaxi162Scf00011g01927, Peaxi162Scf00004g04217, Peaxi162Scf00647g00528, Peaxi162Scf00129g00233, Peaxi162Scf01311g00024, Peaxi162Scf00572g00216, Peaxi162Scf00161g00169, Peaxi162Scf00549g00014, Peaxi162Scf00541g00115, Peaxi162Scf00052g00052, Peaxi162Scf00465g00113, Peaxi162Scf00364g00015, Peaxi162Scf00963g00029, Peaxi162Scf00585g01021, Peaxi162Scf00107g02022,
Peaxi162Scf00253g00038, Peaxi162Scf00304g01347, Peaxi162Scf00095g00912, Peaxi162Scf00049g00208, Peaxi162Scf00856g00212, Peaxi162Scf00078g01335, Peaxi162Scf00912g00112, Peaxi162Scf00231g00224, Peaxi162Scf00389g00411, Peaxi162Scf00005g01511, Peaxi162Scf00442g00622, Peaxi162Scf01087g00015, Peaxi162Scf00003g03341, Peaxi162Scf00371g01022, Peaxi162Scf00032g00233, Peaxi162Scf00980g00017, Peaxi162Scf00848g00215, Peaxi162Scf00048g01819, Peaxi162Scf00698g00012, Peaxi162Scf00242g00044, Peaxi162Scf00009g02530, Peaxi162Scf00047g01929, Peaxi162Scf01367g00003, Peaxi162Scf00231g00246, Peaxi162Scf00284g00021,
Peaxi162Scf01149g00015, Peaxi162Scf00000g00394, Peaxi162Scf00583g00119, Peaxi162Scf00381g01014, Peaxi162Scf00264g00860, Peaxi162Scf00001g04121, Peaxi162Scf00299g00849, Peaxi162Scf00057g00026, Peaxi162Scf00646g00004, Peaxi162Scf00541g00017, Peaxi162Scf00186g00133, Peaxi162Scf00074g01219, Peaxi162Scf00047g00814, Peaxi162Scf00449g00215, Peaxi162Scf00130g00520, Peaxi162Scf00052g00713, Peaxi162Scf00290g00084, Peaxi162Scf00264g00024, Peaxi162Scf00421g00007, Peaxi162Scf00155g01114, Peaxi162Scf00376g00061, Peaxi162Scf00009g02613, Peaxi162Scf00117g00144, Peaxi162Scf00753g00012, Peaxi162Scf00610g00015,
Peaxi162Scf00597g00412, Peaxi162Scf00369g00812, Peaxi162Scf00421g00006, Peaxi162Scf00421g00021, Peaxi162Scf00026g03215, Peaxi162Scf00647g00525, Peaxi162Scf01070g00125, Peaxi162Scf00045g00731, Peaxi162Scf00290g00102, Peaxi162Scf00307g00095

MapMan bin: Protein homeostasis > ubiquitin-proteasome system > ubiquitin-fold protein conjugation
Identifier: 19.2.2
Parent bin: Protein homeostasis > ubiquitin-proteasome system
Child terms with annotated genes: Protein homeostasis > ubiquitin-proteasome system > ubiquitin-fold protein conjugation > ubiquitin conjugation (ubiquitylation) (310); Protein homeostasis > ubiquitin-proteasome system > ubiquitin-fold protein conjugation > SUMO conjugation (sumoylation) (23); Protein homeostasis > ubiquitin-proteasome system > ubiquitin-fold protein conjugation > RUB/NEDD8 conjugation (neddylation) (11); Protein homeostasis > ubiquitin-proteasome system > ubiquitin-fold protein conjugation > HUB conjugation (1); Protein homeostasis > ubiquitin-proteasome system > ubiquitin-fold protein conjugation > MUB conjugation (16); Protein homeostasis > ubiquitin-proteasome system > ubiquitin-fold protein conjugation > UFM conjugation (5); Protein homeostasis > ubiquitin-proteasome system > ubiquitin-fold protein conjugation > URM conjugation (1); Protein homeostasis > ubiquitin-proteasome system > ubiquitin-fold protein conjugation > Cullin-based ubiquitylation complexes (210)
